Polypeptide chain elongation in Herbiconiux flava

Class: Protein biosynthesis. Proteins placed by automatic annotation (unreviewed entries).

Other members. Genes: efp (BJ984_002635, A0A852SRJ2)
